Parizonense (Penicillium-GEMs): genome-scale metabolic model of Penicillium arizonense

The model has 2629 reactions, 3107 metabolites and 1970 genes. Metabolites by compartment: CCO-CYTOSOL 2604, CCO-MIT-LUM 200, CCO-PERI-BAC 150, CCO-EXTRACELLULAR 83, CCO-IN 18, CCO-RGH-ER-LUM 17, CCO-OUT 12, CCO-MIT-IMEM 7, CCO-PEROX-MEM 6, CCO-PM-BAC-NEG 6, CCO-OUT-CCO-IN 2, CCO-CHLOR-STR 1, CCO-GOLGI-LUM 1.
The model file names no subsystems; reactions are grouped by the subsystem or pathway that their identifiers have in BiGG, VMH, KEGG or MetaCyc, so a group may be only a fragment of its pathway.

Subsystems (reactions, genes):
- Reactions with no subsystem: 2438, 1827
- Transport: 178, 154
- Exchange and demand reactions: 13, 0

Biomass reaction biomass formation: 0.04 part of biomass + 0.25 part of biomass + 0.0001 part of biomass + 0.01 part of biomass + 0.035 part of biomass + 0.45 part of biomass + 0.08 part of biomass + 104 H2O => biomass